Biosynthesis of type II polyketide products in gamma proteobacterium HdN1
Subsystem of Path2Models BMID000000141750, a genome-scale metabolic model of gamma proteobacterium HdN1. It holds 1 reaction and 3 genes.
The model assigns no subsystems; reactions are grouped by the KEGG pathway of their KEGG reaction, so a group may be only a fragment of its pathway. Arrows are two-way because the pipeline did not curate directions.

1. FMNH2:NAD+ oxidoreductase, EC 1.5.1.-, 1.5.1.29, 1.5.1.39, 1.5.1.41, 1.5.1.42
   2 H(+) + NADH(2-) + flavin mononucleotide <-> FMNH2 + NAD(+)  (intracellular)
   Genes: MetaCyc_GIWA_259_MONOMER or MetaCyc_GIWA_1008_MONOMER or MetaCyc_GIWA_2168_MONOMER